Organism: Aquilegia oxysepala
Source: MapMan bin assignment (PLAZA 5.0)

EEF1 aminoacyl-tRNA binding factor activity (12):
Aqoxy7G01944 Aqoxy2G03017 Aqoxy4G03218 Aqoxy6G00586 Aqoxy5G00311 Aqoxy2G03600 Aqoxy6G00617 Aqoxy7G02126 Aqoxy7G02433 Aqoxy5G00855 Aqoxy6G00115 Aqoxy7G03378

EEF2 mRNA-translocation factor activity (12):
Aqoxy5G03977, Aqoxy1G00633, Aqoxy5G00195, Aqoxy7G04203, Aqoxy1G04301, Aqoxy6G00927, Aqoxy5G01768, Aqoxy4G02654, Aqoxy1G02088, Aqoxy6G00492, Aqoxy5G01267, Aqoxy3G02864

EEF5 poly-P/G factor activity (5):
Aqoxy2G03855, Aqoxy3G03522, Aqoxy5G00280, Aqoxy5G02003, Aqoxy7G03421

MapMan bin: Protein biosynthesis > translation elongation
Identifier: 17.5
Parent bin: Protein biosynthesis
Child terms with annotated genes: Protein biosynthesis > translation elongation > eEF1 aminoacyl-tRNA binding factor activity (12); Protein biosynthesis > translation elongation > eEF2 mRNA-translocation factor activity (12); Protein biosynthesis > translation elongation > eEF5 poly-P/G elongation factor activity (5)
